A KEGG organism pathway
Organism: Brucella pseudintermedia (Prokaryotes > Bacteria > Alphaproteobacteria > Brucella)
Projected from a reference pathway through KEGG orthologs, so not all of it need apply to this organism.

## Reactions
* epsilon-Caprolactone => 6-Hydroxyhexanoic acid. epsilon-Caprolactone + H2O <=> 6-Hydroxyhexanoic acid (R03751, EC 3.1.1.17). Catalysed by gluconolactonase: NIK97_19520.
* 5-Carboxy-2-pentenoyl-CoA => (3S)-3-Hydroxyadipyl-CoA. 5-Carboxy-2-pentenoyl-CoA + H2O <=> (3S)-3-Hydroxyadipyl-CoA (R06942, EC 4.2.1.17). Catalysed by enoyl-CoA hydratase: NIK97_09375; 3-hydroxyacyl-CoA dehydrogenase / enoyl-CoA hydratase / 3-hydroxybutyryl-CoA epimerase: NIK97_19205.
* (3S)-3-Hydroxyadipyl-CoA => 3-Oxoadipyl-CoA. (3S)-3-Hydroxyadipyl-CoA + NAD+ <=> 3-Oxoadipyl-CoA + NADH + H+ (R06941, EC 1.1.1.35). Catalysed by 3-hydroxyacyl-CoA dehydrogenase / enoyl-CoA hydratase / 3-hydroxybutyryl-CoA epimerase: NIK97_19205.
* Cyclohexyl isocyanide => N-Cyclohexylformamide. N-Cyclohexylformamide <=> Cyclohexyl isocyanide + H2O (R05771, EC 4.2.1.103). Catalysed by cyclohexyl-isocyanide hydratase: NIK97_17885, NIK97_17890.

The pathway described above: Caprolactam degradation - Brucella pseudintermedia
KEGG pathway bpsn00930
Class: Metabolism > Xenobiotics biodegradation and metabolism
